EMBL GEMs Janibacter anophelis NBRC 107843: genome-scale metabolic model of Janibacter anophelis NBRC 107843
Built automatically with CarveMe from the RefSeq genome (Machado et al. 2018, PMID 30192979).

The model has 1321 reactions, 970 metabolites and 685 genes. Metabolites by compartment: cytosol 727, periplasm 137, extracellular space 106.
The model file names no subsystems; reactions are grouped by the subsystem or pathway that their identifiers have in BiGG, VMH, KEGG or MetaCyc, so a group may be only a fragment of its pathway.

Subsystems (reactions, genes):
- Cofactor and Prosthetic Group Biosynthesis: 112, 92
- Exchange and demand reactions: 107, 0
- Transport, Inner Membrane: 105, 47
- Cell Envelope Biosynthesis: 90, 42
- Nucleotide Salvage Pathway: 73, 42
- Glycerophospholipid metabolism: 72, 14
- Alternate Carbon Metabolism: 71, 49
- Transport: 52, 41
- Membrane Lipid Metabolism: 49, 24
- Transport, extracellular: 33, 22
- Transport, Outer Membrane Porin: 31, 1
- Arginine and proline metabolism: 26, 23
- Inorganic Ion Transport and Metabolism: 26, 14
- Murein Recycling: 24, 10
- Valine, leucine, and isoleucine metabolism: 20, 17
- Purine and Pyrimidine Biosynthesis: 20, 25
- Glycolysis / Gluconeogenesis: 20, 27
- Reactions with no subsystem: 20, 12
- Tyrosine, Tryptophan, and Phenylalanine Metabolism: 20, 18
- Methionine Metabolism: 18, 16
- Oxidative Phosphorylation: 15, 30
- Histidine metabolism: 14, 16
- Threonine and Lysine Metabolism: 13, 18
- Folate Metabolism: 12, 10
- Cysteine Metabolism: 11, 13
- Pentose phosphate pathway: 11, 11
- Fatty Acid Metabolism: 10, 6
- Glycine and Serine Metabolism: 10, 12
- Murein Biosynthesis: 10, 5
- Membrane Metabolism: 9, 1
- 4 hydroxyphenylacetate catabolism: 8, 7
- PHAs Metabolism: 8, 1
- Pyruvate metabolism: 8, 7
- Citric Acid Cycle: 8, 10
- Tyrosine metabolism: 6, 4
- Redox Metabolism: 6, 10
- Lysine metabolism: 6, 4
- Transport, Outer Membrane: 6, 0
- Aromatic Compounds Degradation, Toluene Pathway: 5, 4
- Lipids: 5, 3
- Amino acids and related molecules: 5, 3
- Alanine and Aspartate Metabolism: 5, 5
- Sulfur metabolism: 5, 3
- Valine, leucine and isoleucine degradation: 5, 2
- Central Metabolism: 5, 9
- Anaplerotic Reactions: 5, 6
- Vitamins and Cofactor Biosynthesis: 4, 3
- Nucleotide Metabolism: 4, 4
- TCA cycle: 4, 4
- Carbohydrates and related molecules: 4, 2
- Pyrimidine metabolism: 4, 3
- Polyprenyl Metabolism: 4, 1
- Fatty acid activation: 4, 7
- Glutamate metabolism: 4, 6
- Glycine, serine, alanine, and threonine metabolism: 4, 3
- Fatty Acid Degradation: 3, 8
- Propanoate metabolism: 3, 8
- Methylglyoxal Metabolism: 3, 6
- Aromatic Compound degradation: 3, 1
- Glyoxylate and dicarboxylate metabolism: 3, 4
- Amino Acid Metabolism: 3, 5
- Aromatic Acid Breakdown: 2, 3
- Nucleotides: 2, 3
- Purine synthesis: 2, 1
- Thiamine metabolism: 2, 1
- Coenzymes and prosthetic groups: 2, 2
- Glycerolipid metabolism: 2, 3
- Membrane bioenergetics: 2, 4
- Folate biosynthesis: 2, 2
- Riboflavin metabolism: 2, 3
- Galactose metabolism: 2, 0
- Channel-type facilitator: 2, 5
- Fructose and mannose metabolism: 2, 2
- NAD Metabolism: 2, 1
- Nitrogen metabolism: 2, 1
- Biomass and maintenance functions: 2, 3
- Gluconeogenesis: 2, 3
- Respiration: 2, 2
- Cofactor Metabolism: 2, 2
- Benzoate degradation: 1, 2
- Urea cycle and metabolism of amino groups: 1, 1
- Aminosugars metabolism: 1, 1
- Pyruvate Met: 1, 1
- IMP Biosynthesis: 1, 3
- Ubiquinone Biosynthesis: 1, 1
- Fatty acid synthesis: 1, 0
- Respiratory chain: 1, 2
- Glycine, serine and threonine metabolism: 1, 1
- One carbon pool by folate: 1, 1
- Glyoxylate Metabolism: 1, 1
- Calvin cycle/Pentose phosphate pathway: 1, 0
- Glutathione metabolism: 1, 1
- Butanoate metabolism: 1, 0
- Terpenoid backbone biosynthesis: 1, 1
- Starch and sucrose metabolism: 1, 1
- Inositol phosphate metabolism: 1, 2
- 1 2 Propanediol Catabolism: 1, 1
- Inositol Metabolism: 1, 1
- Wood Ljungadhl Pathway: 1, 0
- Nicotinate and nicotinamide metabolism: 1, 1
- Purine metabolism: 1, 1
- Other: 1, 0
- CoA Biosynthesis: 1, 1
- Vitamin B6 metabolism: 1, 1
- PEP-dependent transporter: 1, 0
- Secondary transporters: 1, 0
- Oxidoreduction of electron transfer metabolites: 1, 1
- Cofactor and Prosthetic Group Metabolism: 1, 3
- Tryptophan metabolism: 1, 2
- Aminosugar metabolism: 1, 1

Biomass reaction Biomass reaction: 0.000215957 10-Formyltetrahydrofolate + 0.497466 L-Alanine + 0.000215957 S-Adenosyl-L-methionine + 0.286451 L-Arginine + 0.233442 L-Asparagine + 0.233442 L-Aspartate + 52.4155 ATP + 0.00504062 Calcium + 0.00504062 Chloride + 0.000557809 Coenzyme A + 9.68419e-05 Co2+ + 0.129292 CTP + 0.000686609 Cu2+ + 0.0886878 L-Cysteine + 0.0253397 DATP + 0.0261638 DCTP + 0.0261638 DGTP + 0.0253397 DTTP + 0.000215957 Flavin adenine dinucleotide oxidized + 0.00650293 Fe2+ + 0.00756142 Fe3+ + 0.254849 L-Glutamine + 0.254849 L-Glutamate + 0.59329 Glycine + 0.208303 GTP + 47.0666 H2O + 0.0917461 L-Histidine + 0.281354 L-Isoleucine + 0.189029 Potassium + 0.436303 L-Leucine + 0.332324 L-Lysine + 0.148832 L-Methionine + 0.00840103 Magnesium + 0.000215957 5,10-Methylenetetrahydrofolate + 0.000669178 Mn2+ + 9.68419e-05 Menaquinol 8 + 0.00177318 Nicotinamide adenine dinucleotide + 0.000432883 Nicotinamide adenine dinucleotide phosphate + 0.179414 L-Phenylalanine + 0.214074 L-Proline + 0.000215957 Pyridoxal 5'-phosphate + 0.000215957 Riboflavin + 0.208977 L-Serine + 0.004201 Sulfate + 0.000215957 5,6,7,8-Tetrahydrofolate + 0.000215957 Thiamine diphosphate + 0.245675 L-Threonine + 0.0550478 L-Tryptophan + 0.133541 L-Tyrosine + 0.0968419 Undecaprenyl-diphospho-N-acetylmuramoyl-(N-acetylglucosamine)-L-ala-D-glu-meso-2,6-diaminopimeloyl-D-ala-D-ala + 0.139553 UTP + 0.409798 L-Valine + 0.000330231 Zinc => 52.2462 ADP + 52.2462 H+ + 52.242 Phosphate + 0.749462 Diphosphate